Molybdopterin biosynthesis in Methanimicrococcus sp. Es2

Genome GCF_032594435.1 (Euryarchaeota); 1 of 12 orthologous groups present.

- ThiF, Molybdopterin biosynthesis adenylyltransferase (COG0476; EC 2.7.7.80): MmiEs2_RS04340 (WP_316560194.1, 257 aa)
Not found in this genome: ModA (COG0725), ModB (COG4149), ModC (COG4148), MoaA (COG2896), MoaC (COG0315), MoaE (COG0314), MoaD (COG1977), MobA (COG0746), MobB (COG1763), MoeA (COG0303), MoaB (COG0521)
